Pathway: C5-Branched dibasic acid metabolism - Podospora pseudopauciseta
KEGG pathway ppsp00660
Organism: Podospora pseudopauciseta (Eukaryotes > Fungi > Ascomycetes > Sordariomycetes)
Projected from a reference pathway through KEGG orthologs, so not all of it need apply to this organism.
Only part of this genome's gene assignments is listed here.
Class: Metabolism > Carbohydrate metabolism

## Reactions
- D-erythro-3-Methylmalate <=> 2-Oxobutanoate. 2-Oxobutanoate + CO2 + NADH + H+ <=> D-erythro-3-Methylmalate + NAD+ (R00994, EC 1.1.1.85). Catalysed by 3-isopropylmalate dehydrogenase: LEU2 (QC763_708770).
- Pyruvate => (S)-2-Acetolactate. (S)-2-Acetolactate + CO2 <=> 2 Pyruvate (R00226, EC 2.2.1.6). Catalysed by acetolactate synthase I/II/III large subunit: ILV2 (QC763_303200); acetolactate synthase I/III small subunit: ILV6 (QC763_306450).
- (3S)-Citramalyl-CoA <=> Pyruvate. (3S)-Citramalyl-CoA <=> Acetyl-CoA + Pyruvate (R00237, EC 4.1.3.25). Catalysed by (S)-citramalyl-CoA lyase: QC763_113620.
